# Cellular respiration > glycolysis > cytosolic glycolysis > triose-phosphate isomerase

Organism: Lotus japonicus
Source: MapMan bin assignment (MapMan store resource 543)

Genes assigned to this bin (2):
- lotjagi3g1v0283700
- lotjagi3g1v0401100

Identifier: 2.1.1.3
Parent bin: Cellular respiration > glycolysis > cytosolic glycolysis
